Pentose phosphate pathway in Mycoplasma conjunctivae (strain ATCC 25834 / HRC/581 / NCTC 10147)
Subsystem of Path2Models BMID000000141526, a genome-scale metabolic model of Mycoplasma conjunctivae (strain ATCC 25834 / HRC/581 / NCTC 10147). It holds 14 reactions and 11 genes.
The model assigns no subsystems; reactions are grouped by the KEGG pathway of their KEGG reaction, so a group may be only a fragment of its pathway. Arrows are two-way because the pipeline did not curate directions.

- D-fructofuranose 1,6-bisphosphate(4-) ⇌ D-glyceraldehyde 3-phosphate + glycerone phosphate in the intracellular. D-fructose-1,6-bisphosphate D-glyceraldehyde-3-phosphate-lyase (glycerone-phosphate-forming) (EC 4.1.2.13), encoded by MCJ_001620.
- D-glyceraldehyde 3-phosphate + acetaldehyde ⇌ 2-deoxy-D-ribofuranose 5-phosphate(2-) in the intracellular. 2-deoxy-D-ribose-5-phosphate acetaldehyde-lyase (D-glyceraldehyde-3-phosphate-forming) (EC 4.1.2.4), encoded by MCJ_005570.
- 2-deoxy-alpha-D-ribose 1-phosphate(2-) ⇌ 2-deoxy-D-ribofuranose 5-phosphate(2-) in the intracellular. 2-deoxy-D-ribose 1-phosphate 1,5-phosphomutase (EC 5.4.2.7), encoded by MCJ_002810.
- sedoheptulose 7-phosphate(2-) + D-glyceraldehyde 3-phosphate ⇌ D-xylulose 5-phosphate(2-) + D-ribose 5-phosphate in the intracellular. Sedoheptulose-7-phosphate:D-glyceraldehyde-3-phosphate glycolaldehyde transferase (EC 2.2.1.1), encoded by MCJ_001100 or MCJ_003120.
- H(+) + AMP + 5-phosphoribosyl diphosphate ⇌ ATP + D-ribose 5-phosphate in the intracellular. ATP:D-ribose-5-phosphate diphosphotransferase (EC 2.7.6.1), encoded by MCJ_000270.
- alpha-D-ribose 1-phosphate(2-) ⇌ D-ribose 5-phosphate in the intracellular. D-Ribose 1,5-phosphomutase (EC 5.4.2.2, 5.4.2.7), encoded by MCJ_002810.
- D-ribulose 5-phosphate(2-) ⇌ D-ribose 5-phosphate in the intracellular. D-ribose-5-phosphate aldose-ketose-isomerase (EC 5.3.1.20, 5.3.1.6), encoded by MCJ_004000.
- D-xylulose 5-phosphate(2-) ⇌ D-ribulose 5-phosphate(2-) in the intracellular. D-Ribulose-5-phosphate 3-epimerase (EC 5.1.3.1), encoded by MCJ_001030 or MCJ_006310.
- D-xylulose 5-phosphate(2-) + D-erythrose 4-phosphate(2-) ⇌ D-glyceraldehyde 3-phosphate + beta-D-fructofuranose 6-phosphate(2-) in the intracellular. D-Fructose 6-phosphate:D-glyceraldehyde-3-phosphate glycolaldehyde transferase (EC 2.2.1.1), encoded by MCJ_001100 or MCJ_003120.
- H(+) + D-fructofuranose 1,6-bisphosphate(4-) + ADP ⇌ ATP + beta-D-fructofuranose 6-phosphate(2-) in the intracellular. ATP:D-fructose-6-phosphate 1-phosphotransferase (EC 2.7.1.11), encoded by MCJ_005670.
- beta-D-fructofuranose 6-phosphate(2-) ⇌ alpha-D-glucose 6-phosphate(2-) in the intracellular. alpha-D-Glucose 6-phosphate ketol-isomerase (EC 5.3.1.9), encoded by MCJ_007140.
- alpha-D-glucose 6-phosphate(2-) ⇌ beta-D-glucose 6-phosphate(2-) in the intracellular. alpha-D-Glucose 6-phosphate ketol-isomerase (EC 5.1.3.15, 5.3.1.9), encoded by MCJ_007140.
- H2O + D-fructofuranose 1,6-bisphosphate(4-) ⇌ beta-D-fructofuranose 6-phosphate(2-) + phosphate in the intracellular. D-Fructose-1,6-bisphosphate 1-phosphohydrolase (EC 3.1.3.11), encoded by MCJ_005670.
- H(+) + AMP + D-fructofuranose 1,6-bisphosphate(4-) ⇌ ADP + beta-D-fructofuranose 6-phosphate(2-) in the intracellular. ADP:D-fructose-6-phosphate 1-phosphotransferase (EC 2.7.1.146), encoded by MCJ_005670.